Pathway: Ascorbate and aldarate metabolism - Glaciecola sp. 4H-3-7+YE-5
KEGG pathway gag00053
Organism: Glaciecola sp. 4H-3-7+YE-5 (Prokaryotes > Bacteria > other Gammaproteobacteria > Glaciecola)
Projected from a reference pathway through KEGG orthologs, so not all of it need apply to this organism.
Class: Metabolism > Carbohydrate metabolism

## UDP-GlcA/GalA biosynthesis, UDP-Glc => UDP-GlcA => UDP-GalA (module M00999, complete in this genome)
Step 1: UDP-glucose => UDP-glucuronate. UDP-glucose + H2O + 2 NAD+ <=> UDP-glucuronate + 2 NADH + 2 H+ (R00286, EC 1.1.1.22). Catalysed by UDPglucose 6-dehydrogenase: Glaag_1132.
Step 2: UDP-glucuronate <=> UDP-D-galacturonate (R01385, EC 5.1.3.6). Catalysed by UDP-glucuronate 4-epimerase: Glaag_3197, Glaag_3319.

## Further reactions
  L-Gulonate <=> L-Gulono-1,4-lactone. L-Gulono-1,4-lactone + H2O <=> L-Gulonate (R02933, EC 3.1.1.17). Catalysed by gluconolactonase: Glaag_1633.

## Compounds on the reference map, across all species
Pyruvate; 2-Oxoglutarate; UDP-glucose; Ascorbate; GDP-mannose; myo-Inositol; UDP-glucuronate; D-Glucuronate; D-Arabinose; D-Xylulose 5-phosphate; L-Arabinose; D-Galacturonate; 2,5-Dioxopentanoate; L-Arabinonate; D-Tagaturonate; UDP-D-galacturonate; 3-Dehydro-L-gulonate; D-Arabinono-1,4-lactone; 5-Dehydro-4-deoxy-D-glucarate; 2-Dehydro-3-deoxy-L-arabinonate; L-Gulonate; D-Glucarate; D-Arabinonate; D-Galactarate; L-Gulono-1,4-lactone; Monodehydroascorbate; L-Ribulose 5-phosphate; L-Arabinono-1,4-lactone; L-Galactono-1,4-lactone; 2-Hydroxy-3-oxopropanoate; Threonate; L-Galactose; GDP-L-galactose; D-Glucuronolactone; beta-D-Glucuronoside; 3-Dehydro-L-threonate; L-xylo-Hexulonolactone; L-Xylulose 5-phosphate; 2-Dehydro-3-deoxy-D-xylonate; 2-Dehydro-3-deoxy-D-glucarate; 1-Phospho-alpha-D-galacturonate; (4R,5S)-4,5,6-Trihydroxy-2,3-dioxohexanoate; D-Glucuronate 1-phosphate; L-Xylonate; L-Lyxonate; Dehydroascorbate; Dehydro-D-arabinono-1,4-lactone; 3-Dehydro-L-gulonate 6-phosphate; L-Gulose; L-Gulose 1-phosphate; GDP-L-gulose; beta-L-Galactose 1-phosphate; L-Galactonate; L-Ascorbate 6-phosphate; D-Galactaro-1,5-lactone; D-Galactaro-1,4-lactone; L-Galactono-1,5-lactone

## Modules complete in this genome
  UDP-GlcA/GalA biosynthesis, UDP-Glc => UDP-GlcA => UDP-GalA (M00999)

## Related pathways
  Citrate cycle (TCA cycle); Pentose and glucuronate interconversions; Fructose and mannose metabolism; Amino sugar and nucleotide sugar metabolism; Glyoxylate and dicarboxylate metabolism
